Glycerophospholipid metabolism in Desulfobacterium autotrophicum HRM2
Subsystem of EMBL GEMs Desulfobacterium autotrophicum HRM2, a genome-scale metabolic model of Desulfobacterium autotrophicum HRM2. It holds 166 reactions and 18 genes.
The model file names no subsystems; reactions are grouped by the subsystem or pathway that their identifiers have in BiGG, VMH, KEGG or MetaCyc, so a group may be only a fragment of its pathway.

1. Glycerophosphodiester phosphodiesterase (Glycerophosphocholine), EC 3.1.4.46
   Sn-Glycero-3-phosphocholine + H2O => Choline + Glycerol 3-phosphate + H+  (cytosol)
   Genes: WP_015903787.1

2. Glycerol-3-phosphate acyltransferase (C12:0), EC 2.3.1.15
   Dodecanoyl-ACP (n-C12:0ACP) + Glycerol 3-phosphate => 1-dodecanoyl-sn-glycerol 3-phosphate + Acyl carrier protein  (cytosol)
   Genes: WP_015904330.1 or (WP_015904330.1 and WP_015904977.1)

3. 1-tetradecanoyl-sn-glycerol 3-phosphate O-acyltransferase (n-C12:0), EC 2.3.1.51
   1-dodecanoyl-sn-glycerol 3-phosphate + Dodecanoyl-ACP (n-C12:0ACP) => Acyl carrier protein + 1,2-didodecanoyl-sn-glycerol 3-phosphate  (cytosol)
   Genes: WP_015905098.1

4. CDP-diacylglycerol synthetase (n-C12:0), EC 2.7.7.41
   CTP + H+ + 1,2-didodecanoyl-sn-glycerol 3-phosphate => CDP-1,2-didodecanoylglycerol + Diphosphate  (cytosol)
   Genes: WP_015903608.1

5. Phosphatidylglycerol synthase (n-C12:0), EC 2.7.8.5
   CDP-1,2-didodecanoylglycerol + Glycerol 3-phosphate => CMP + H+ + Phosphatidylglycerophosphate (didodecanoyl, n-C12:0)  (cytosol)
   Genes: WP_015904603.1

6. Phosphatidylglycerol phosphate phosphatase (n-C14:0), EC 3.1.3.27
   H2O + Phosphatidylglycerophosphate (didodecanoyl, n-C12:0) => Phosphatidylglycerol (didodecanoyl, n-C12:0) + Phosphate  (cytosol)
   Genes: WP_015904590.1

7. Phosphatidylserine syntase (n-C12:0), EC 2.7.8.8
   CDP-1,2-didodecanoylglycerol + L-Serine => CMP + H+ + Phosphatidylserine (didodecanoyl, n-C12:0)  (cytosol)

8. Phosphatidylserine decarboxylase (n-C12:0), EC 4.1.1.65
   H+ + Phosphatidylserine (didodecanoyl, n-C12:0) => CO2 + Phosphatidylethanolamine (didodecanoyl, n-C12:0)  (cytosol)
   Genes: WP_012662561.1 or WP_015904883.1

9. Phosphatidate phosphatase (n-C12:0)
   H2O + 1,2-didodecanoyl-sn-glycerol 3-phosphate => 1,2-Diacyl-sn-glycerol (didodecanoyl, n-C12:0) + Phosphate  (cytosol)

10. Diacylglycerol kinase (n-C12:0)
   1,2-Diacyl-sn-glycerol (didodecanoyl, n-C12:0) + ATP => ADP + H+ + 1,2-didodecanoyl-sn-glycerol 3-phosphate  (cytosol)
   Genes: WP_015902945.1

11. Glycerol-3-phosphate acyltransferase (C14:0), EC 2.3.1.15
   Glycerol 3-phosphate + Myristoyl-ACP (n-C14:0ACP) => 1-tetradecanoyl-sn-glycerol 3-phosphate + Acyl carrier protein  (cytosol)
   Genes: WP_015904330.1 or (WP_015904330.1 and WP_015904977.1)

12. 1-tetradecanoyl-sn-glycerol 3-phosphate O-acyltransferase (n-C14:0), EC 2.3.1.51
   1-tetradecanoyl-sn-glycerol 3-phosphate + Myristoyl-ACP (n-C14:0ACP) => Acyl carrier protein + 1,2-ditetradecanoyl-sn-glycerol 3-phosphate  (cytosol)
   Genes: WP_015905098.1

13. CDP-diacylglycerol synthetase (n-C14:0), EC 2.7.7.41
   CTP + H+ + 1,2-ditetradecanoyl-sn-glycerol 3-phosphate => CDP-1,2-ditetradecanoylglycerol + Diphosphate  (cytosol)
   Genes: WP_015903608.1

14. Phosphatidylglycerol synthase (n-C14:0)
   CDP-1,2-ditetradecanoylglycerol + Glycerol 3-phosphate => CMP + H+ + Phosphatidylglycerophosphate (ditetradecanoyl, n-C14:0)  (cytosol)
   Genes: WP_015904603.1

15. Phosphatidylglycerol phosphate phosphatase (n-C14:0)
   H2O + Phosphatidylglycerophosphate (ditetradecanoyl, n-C14:0) => Phosphatidylglycerol (ditetradecanoyl, n-C14:0) + Phosphate  (cytosol)
   Genes: WP_015904590.1

16. Phosphatidylserine syntase (n-C14:0)
   CDP-1,2-ditetradecanoylglycerol + L-Serine => CMP + H+ + Phosphatidylserine (ditetradecanoyl, n-C14:0)  (cytosol)

17. Phosphatidylserine decarboxylase (n-C14:0)
   H+ + Phosphatidylserine (ditetradecanoyl, n-C14:0) => CO2 + Phosphatidylethanolamine (ditetradecanoyl, n-C14:0)  (cytosol)
   Genes: WP_012662561.1 or WP_015904883.1

18. Phosphatidate phosphatase (n-C14:0)
   H2O + 1,2-ditetradecanoyl-sn-glycerol 3-phosphate => 1,2-Diacyl-sn-glycerol (ditetradecanoyl, n-C14:0) + Phosphate  (cytosol)

19. Diacylglycerol kinase (n-C14:0)
   1,2-Diacyl-sn-glycerol (ditetradecanoyl, n-C14:0) + ATP => ADP + H+ + 1,2-ditetradecanoyl-sn-glycerol 3-phosphate  (cytosol)
   Genes: WP_015902945.1

20. Glycerol-3-phosphate acyltransferase (C14:1), EC 2.3.1.15
   Glycerol 3-phosphate + Cis-tetradec-7-enoyl-[acyl-carrier protein] (n-C14:1) => 1-tetradec-7-enoyl-sn-glycerol 3-phosphate + Acyl carrier protein  (cytosol)
   Genes: WP_015904330.1 or (WP_015904330.1 and WP_015904977.1)

21. 1-tetradec-7-enoyl-sn-glycerol 3-phosphate O-acyltransferase (n-C14:1), EC 2.3.1.51
   1-tetradec-7-enoyl-sn-glycerol 3-phosphate + Cis-tetradec-7-enoyl-[acyl-carrier protein] (n-C14:1) => Acyl carrier protein + 1,2-ditetradec-7-enoyl-sn-glycerol 3-phosphate  (cytosol)
   Genes: WP_015905098.1

22. CDP-diacylglycerol synthetase (n-C14:1), EC 2.7.7.41
   CTP + H+ + 1,2-ditetradec-7-enoyl-sn-glycerol 3-phosphate => CDP-1,2-ditetradec-7-enoylglycerol + Diphosphate  (cytosol)
   Genes: WP_015903608.1

23. Phosphatidylglycerol synthase (n-C14:1)
   CDP-1,2-ditetradec-7-enoylglycerol + Glycerol 3-phosphate => CMP + H+ + Phosphatidylglycerophosphate (ditetradec-7-enoyl, n-C14:1)  (cytosol)
   Genes: WP_015904603.1

24. Phosphatidylglycerol phosphate phosphatase (n-C14:1)
   H2O + Phosphatidylglycerophosphate (ditetradec-7-enoyl, n-C14:1) => Phosphatidylglycerol (ditetradec-7-enoyl, n-C14:1) + Phosphate  (cytosol)
   Genes: WP_015904590.1

25. Phosphatidylserine syntase (n-C14:1)
   CDP-1,2-ditetradec-7-enoylglycerol + L-Serine => CMP + H+ + Phosphatidylserine (ditetradec-7-enoyl, n-C14:1)  (cytosol)

26. Phosphatidylserine decarboxylase (n-C14:1)
   H+ + Phosphatidylserine (ditetradec-7-enoyl, n-C14:1) => CO2 + Phosphatidylethanolamine (ditetradec-7-enoyl, n-C14:1)  (cytosol)
   Genes: WP_012662561.1 or WP_015904883.1

27. Phosphatidate phosphatase (n-C14:1)
   H2O + 1,2-ditetradec-7-enoyl-sn-glycerol 3-phosphate => 1,2-Diacyl-sn-glycerol (ditetradec-7-enoyl, n-C14:1) + Phosphate  (cytosol)

28. Diacylglycerol kinase (n-C14:1)
   1,2-Diacyl-sn-glycerol (ditetradec-7-enoyl, n-C14:1) + ATP => ADP + H+ + 1,2-ditetradec-7-enoyl-sn-glycerol 3-phosphate  (cytosol)
   Genes: WP_015902945.1

29. Glycerol-3-phosphate acyltransferase (C16:0), EC 2.3.1.15
   Glycerol 3-phosphate + Palmitoyl-ACP (n-C16:0ACP) => 1-hexadecanoyl-sn-glycerol 3-phosphate + Acyl carrier protein  (cytosol)
   Genes: WP_015904330.1 or (WP_015904330.1 and WP_015904977.1)

30. 1-hexadecanoyl-sn-glycerol 3-phosphate O-acyltransferase (n-C16:0), EC 2.3.1.51
   1-hexadecanoyl-sn-glycerol 3-phosphate + Palmitoyl-ACP (n-C16:0ACP) => Acyl carrier protein + 1,2-dihexadecanoyl-sn-glycerol 3-phosphate  (cytosol)
   Genes: WP_015905098.1

31. CDP-diacylglycerol synthetase (n-C16:0), EC 2.7.7.41
   CTP + H+ + 1,2-dihexadecanoyl-sn-glycerol 3-phosphate => CDP-1,2-dihexadecanoylglycerol + Diphosphate  (cytosol)
   Genes: WP_015903608.1

32. Phosphatidylglycerol synthase (n-C16:0), EC 2.7.8.5
   CDP-1,2-dihexadecanoylglycerol + Glycerol 3-phosphate => CMP + H+ + Phosphatidylglycerophosphate (dihexadecanoyl, n-C16:0)  (cytosol)
   Genes: WP_015904603.1

33. Phosphatidylglycerol phosphate phosphatase (n-C16:0), EC 3.1.3.27
   H2O + Phosphatidylglycerophosphate (dihexadecanoyl, n-C16:0) => Phosphatidylglycerol (dihexadecanoyl, n-C16:0) + Phosphate  (cytosol)
   Genes: WP_015904590.1

34. Phosphatidylserine syntase (n-C16:0), EC 2.7.8.8
   CDP-1,2-dihexadecanoylglycerol + L-Serine => CMP + H+ + Phosphatidylserine (dihexadecanoyl, n-C16:0)  (cytosol)
   Genes: WP_015906311.1

35. Phosphatidylserine decarboxylase (n-C16:0), EC 4.1.1.65
   H+ + Phosphatidylserine (dihexadecanoyl, n-C16:0) => CO2 + Phosphatidylethanolamine (dihexadecanoyl, n-C16:0)  (cytosol)
   Genes: WP_012662561.1 or WP_015904883.1

36. Phosphatidate phosphatase (n-C16:0), EC 3.1.3.4
   H2O + 1,2-dihexadecanoyl-sn-glycerol 3-phosphate => 1,2-Diacyl-sn-glycerol (dihexadecanoyl, n-C16:0) + Phosphate  (cytosol)

37. Diacylglycerol kinase (n-C16:0), EC 2.7.1.107
   1,2-Diacyl-sn-glycerol (dihexadecanoyl, n-C16:0) + ATP => ADP + H+ + 1,2-dihexadecanoyl-sn-glycerol 3-phosphate  (cytosol)
   Genes: WP_015902945.1

38. Glycerol-3-phosphate acyltransferase (C16:1), EC 2.3.1.15
   Glycerol 3-phosphate + Cis-hexadec-9-enoyl-[acyl-carrier protein] (n-C16:1) => 1-hexadec-9-enoyl-sn-glycerol 3-phosphate + Acyl carrier protein  (cytosol)
   Genes: WP_015904330.1 or (WP_015904330.1 and WP_015904977.1)

39. 1-hexadec-7-enoyl-sn-glycerol 3-phosphate O-acyltransferase (n-C16:1), EC 2.3.1.51
   1-hexadec-9-enoyl-sn-glycerol 3-phosphate + Cis-hexadec-9-enoyl-[acyl-carrier protein] (n-C16:1) => Acyl carrier protein + 1,2-dihexadec-9-enoyl-sn-glycerol 3-phosphate  (cytosol)
   Genes: WP_015905098.1

40. CDP-diacylglycerol synthetase (n-C16:1), EC 2.7.7.41
   CTP + H+ + 1,2-dihexadec-9-enoyl-sn-glycerol 3-phosphate => CDP-1,2-dihexadec-9-enoylglycerol + Diphosphate  (cytosol)
   Genes: WP_015903608.1

41. Phosphatidylglycerol synthase (n-C16:1), EC 2.7.8.5
   CDP-1,2-dihexadec-9-enoylglycerol + Glycerol 3-phosphate => CMP + H+ + Phosphatidylglycerophosphate (dihexadec-9-enoyl, n-C16:1)  (cytosol)
   Genes: WP_015904603.1

42. Phosphatidylglycerol phosphate phosphatase (n-C16:1), EC 3.1.3.27
   H2O + Phosphatidylglycerophosphate (dihexadec-9-enoyl, n-C16:1) => Phosphatidylglycerol (dihexadec-9-enoyl, n-C16:1) + Phosphate  (cytosol)
   Genes: WP_015904590.1

43. Phosphatidylserine syntase (n-C16:1), EC 2.7.8.8
   CDP-1,2-dihexadec-9-enoylglycerol + L-Serine => CMP + H+ + Phosphatidylserine (dihexadec-9-enoyl, n-C16:1)  (cytosol)

44. Phosphatidylserine decarboxylase (n-C16:1), EC 4.1.1.65
   H+ + Phosphatidylserine (dihexadec-9-enoyl, n-C16:1) => CO2 + Phosphatidylethanolamine (dihexadec-9enoyl, n-C16:1)  (cytosol)
   Genes: WP_012662561.1 or WP_015904883.1

45. Phosphatidate phosphatase (n-C16:1)
   H2O + 1,2-dihexadec-9-enoyl-sn-glycerol 3-phosphate => 1,2-Diacyl-sn-glycerol (dihexadec-9-enoyl, n-C16:1) + Phosphate  (cytosol)

46. Diacylglycerol kinase (n-C16:1)
   1,2-Diacyl-sn-glycerol (dihexadec-9-enoyl, n-C16:1) + ATP => ADP + H+ + 1,2-dihexadec-9-enoyl-sn-glycerol 3-phosphate  (cytosol)
   Genes: WP_015902945.1

47. Glycerol-3-phosphate acyltransferase (C18:0), EC 2.3.1.15
   Glycerol 3-phosphate + Octadecanoyl-ACP (n-C18:0ACP) => 1-octadecanoyl-sn-glycerol 3-phosphate + Acyl carrier protein  (cytosol)
   Genes: WP_015904330.1 or (WP_015904330.1 and WP_015904977.1)

48. 1-octadecanoyl-sn-glycerol 3-phosphate O-acyltransferase (n-C18:0), EC 2.3.1.51
   1-octadecanoyl-sn-glycerol 3-phosphate + Octadecanoyl-ACP (n-C18:0ACP) => Acyl carrier protein + 1,2-dioctadecanoyl-sn-glycerol 3-phosphate  (cytosol)
   Genes: WP_015905098.1

49. CDP-diacylglycerol synthetase (n-C18:0), EC 2.7.7.41
   CTP + H+ + 1,2-dioctadecanoyl-sn-glycerol 3-phosphate => CDP-1,2-dioctadecanoylglycerol + Diphosphate  (cytosol)
   Genes: WP_015903608.1

50. Phosphatidylglycerol synthase (n-C18:0), EC 2.7.8.5
   CDP-1,2-dioctadecanoylglycerol + Glycerol 3-phosphate => CMP + H+ + Phosphatidylglycerophosphate (dioctadecanoyl, n-C18:0)  (cytosol)
   Genes: WP_015904603.1

51. Phosphatidylglycerol phosphate phosphatase (n-C18:0), EC 3.1.3.27
   H2O + Phosphatidylglycerophosphate (dioctadecanoyl, n-C18:0) => Phosphatidylglycerol (dioctadecanoyl, n-C18:0) + Phosphate  (cytosol)
   Genes: WP_015904590.1

52. Phosphatidylserine syntase (n-C18:0), EC 2.7.8.8
   CDP-1,2-dioctadecanoylglycerol + L-Serine => CMP + H+ + Phosphatidylserine (dioctadecanoyl, n-C18:0)  (cytosol)
   Genes: WP_015906311.1

53. Phosphatidylserine decarboxylase (n-C18:0), EC 4.1.1.65
   H+ + Phosphatidylserine (dioctadecanoyl, n-C18:0) => CO2 + Phosphatidylethanolamine (dioctadecanoyl, n-C18:0)  (cytosol)
   Genes: WP_012662561.1 or WP_015904883.1

54. Phosphatidate phosphatase (n-C18:0)
   H2O + 1,2-dioctadecanoyl-sn-glycerol 3-phosphate => 1,2-Diacyl-sn-glycerol (dioctadecanoyl, n-C18:0) + Phosphate  (cytosol)

55. Diacylglycerol kinase (n-C18:0)
   1,2-Diacyl-sn-glycerol (dioctadecanoyl, n-C18:0) + ATP => ADP + H+ + 1,2-dioctadecanoyl-sn-glycerol 3-phosphate  (cytosol)
   Genes: WP_015902945.1

56. Glycerol-3-phosphate acyltransferase (C18:1), EC 2.3.1.15
   Glycerol 3-phosphate + Cis-octadec-11-enoyl-[acyl-carrier protein] (n-C18:1) => 1-octadec-11-enoyl-sn-glycerol 3-phosphate + Acyl carrier protein  (cytosol)
   Genes: WP_015904330.1 or (WP_015904330.1 and WP_015904977.1)

57. 1-octadec-7-enoyl-sn-glycerol 3-phosphate O-acyltransferase (n-C18:1), EC 2.3.1.51
   1-octadec-11-enoyl-sn-glycerol 3-phosphate + Cis-octadec-11-enoyl-[acyl-carrier protein] (n-C18:1) => Acyl carrier protein + 1,2-dioctadec-11-enoyl-sn-glycerol 3-phosphate  (cytosol)
   Genes: WP_015905098.1

58. CDP-diacylglycerol synthetase (n-C18:1), EC 2.7.7.41
   CTP + H+ + 1,2-dioctadec-11-enoyl-sn-glycerol 3-phosphate => CDP-1,2-dioctadec-11-enoylglycerol + Diphosphate  (cytosol)
   Genes: WP_015903608.1

59. Phosphatidylglycerol synthase (n-C18:1), EC 2.7.8.5
   CDP-1,2-dioctadec-11-enoylglycerol + Glycerol 3-phosphate => CMP + H+ + Phosphatidylglycerophosphate (dioctadec-11-enoyl, n-C18:1)  (cytosol)
   Genes: WP_015904603.1

60. Phosphatidylglycerol phosphate phosphatase (n-C18:1), EC 3.1.3.27
   H2O + Phosphatidylglycerophosphate (dioctadec-11-enoyl, n-C18:1) => Phosphatidylglycerol (dioctadec-11-enoyl, n-C18:1) + Phosphate  (cytosol)
   Genes: WP_015904590.1

61. Phosphatidylserine syntase (n-C18:1), EC 2.7.8.8
   CDP-1,2-dioctadec-11-enoylglycerol + L-Serine => CMP + H+ + Phosphatidylserine (dioctadec-11-enoyl, n-C18:1)  (cytosol)

62. Phosphatidylserine decarboxylase (n-C18:1), EC 4.1.1.65
   H+ + Phosphatidylserine (dioctadec-11-enoyl, n-C18:1) => CO2 + Phosphatidylethanolamine (dioctadec-11-enoyl, n-C18:1)  (cytosol)
   Genes: WP_012662561.1 or WP_015904883.1

63. Phosphatidate phosphatase (n-C18:1)
   H2O + 1,2-dioctadec-11-enoyl-sn-glycerol 3-phosphate => 1,2-Diacyl-sn-glycerol (dioctadec-11-enoyl, n-C18:1) + Phosphate  (cytosol)

64. Diacylglycerol kinase (n-C18:1)
   1,2-Diacyl-sn-glycerol (dioctadec-11-enoyl, n-C18:1) + ATP => ADP + H+ + 1,2-dioctadec-11-enoyl-sn-glycerol 3-phosphate  (cytosol)
   Genes: WP_015902945.1

65. Glycerol-3-phosphate dehydrogenase (NAD), EC 1.1.1.94
   Glycerol 3-phosphate + Nicotinamide adenine dinucleotide <=> Dihydroxyacetone phosphate + H+ + Nicotinamide adenine dinucleotide - reduced  (cytosol)
   Genes: WP_015903099.1 or WP_015904756.1

66. Glycerophosphodiester phosphodiesterase (Glycerophosphocholine), EC 3.1.4.46
   Sn-Glycero-3-phosphocholine + H2O => Choline + Glycerol 3-phosphate + H+  (periplasm)
   Genes: WP_015906068.1

67. Glycerophosphodiester phosphodiesterase (Glycerophosphoserine), EC 3.1.4.46
   Glycerophosphoserine + H2O => Glycerol 3-phosphate + H+ + L-Serine  (cytosol)
   Genes: WP_015903787.1

68. Glycerophosphodiester phosphodiesterase (Glycerophosphoserine), EC 3.1.4.46
   Glycerophosphoserine + H2O => Glycerol 3-phosphate + H+ + L-Serine  (periplasm)
   Genes: WP_015906068.1

69. Glycerophosphodiester phosphodiesterase (Glycerophosphoinositol), EC 3.1.4.44
   Sn-Glycero-3-phospho-1-inositol + H2O => Glycerol 3-phosphate + H+ + Myo-Inositol  (cytosol)
   Genes: WP_015903787.1

70. Glycerophosphodiester phosphodiesterase (Glycerophosphoinositol), EC 3.1.4.44
   Sn-Glycero-3-phospho-1-inositol + H2O => Glycerol 3-phosphate + H+ + Myo-Inositol  (periplasm)
   Genes: WP_015906068.1

71. Lysophospholipase L2 (2-acylglycerophosphotidate, n-C12:0), EC 3.1.1.5
   2-dodecanoyl-sn-glycerol 3-phosphate + H2O => Dodecanoate (n-C12:0) + Glycerol 3-phosphate + 2 H+  (cytosol)
   Genes: WP_015903655.1

72. Lysophospholipase L2 (2-acylglycerophosphotidate, n-C14:0), EC 3.1.1.5
   2-tetradecanoyl-sn-glycerol 3-phosphate + H2O => Glycerol 3-phosphate + 2 H+ + Tetradecanoate (n-C14:0)  (cytosol)
   Genes: WP_015903655.1

73. Lysophospholipase L2 (2-acylglycerophosphotidate, n-C14:1), EC 3.1.1.5
   2-tetradec-7-enoyl-sn-glycerol 3-phosphate + H2O => Glycerol 3-phosphate + 2 H+ + Tetradecenoate (n-C14:1)  (cytosol)
   Genes: WP_015903655.1

74. 2-acyl-glycerophospho-ethanolamine acyltransferase (n-C14:1)
   2-Acyl-sn-glycero-3-phosphoethanolamine (n-C14:1) + ATP + Tetradecenoate (n-C14:1) => AMP + Phosphatidylethanolamine (ditetradec-7-enoyl, n-C14:1) + Diphosphate  (cytosol)

75. Lysophospholipase L2 (2-acylglycerophosphotidate, n-C16:0), EC 3.1.1.5
   2-hexadecanoyl-sn-glycerol 3-phosphate + H2O => Glycerol 3-phosphate + 2 H+ + Hexadecanoate (n-C16:0)  (cytosol)
   Genes: WP_015903655.1

76. Lysophospholipase L2 (2-acylglycerophosphotidate, n-C16:1)
   2-hexadec-9-enoyl-sn-glycerol 3-phosphate + H2O => Glycerol 3-phosphate + 2 H+ + Hexadecenoate (n-C16:1)  (cytosol)
   Genes: WP_015903655.1

77. Lysophospholipase L2 (2-acylglycerophosphotidate, n-C18:0), EC 3.1.1.5
   2-octadecanoyl-sn-glycerol 3-phosphate + H2O => Glycerol 3-phosphate + 2 H+ + Octadecanoate (n-C18:0)  (cytosol)
   Genes: WP_015903655.1

78. Lysophospholipase L2 (2-acylglycerophosphotidate, n-C18:1)
   2-octadec-11-enoyl-sn-glycerol 3-phosphate + H2O => Glycerol 3-phosphate + 2 H+ + Octadecenoate (n-C18:1)  (cytosol)
   Genes: WP_015903655.1

79. Lysophospholipase L2 (2-acylglycerophosphoethanolamine, n-C12:0)
   2-Acyl-sn-glycero-3-phosphoethanolamine (n-C12:0) + H2O => Dodecanoate (n-C12:0) + Sn-Glycero-3-phosphoethanolamine + H+  (cytosol)
   Genes: WP_015903655.1

80. Glycerophosphodiester phosphodiesterase (Glycerophosphoethanolamine), EC 3.1.4.46
   Sn-Glycero-3-phosphoethanolamine + H2O => Ethanolamine + Glycerol 3-phosphate + H+  (cytosol)
   Genes: WP_015903787.1 or WP_015906068.1

81. Lysophospholipase L2 (2-acylglycerophosphoethanolamine, n-C14:0)
   2-Acyl-sn-glycero-3-phosphoethanolamine (n-C14:0) + H2O => Sn-Glycero-3-phosphoethanolamine + H+ + Tetradecanoate (n-C14:0)  (cytosol)
   Genes: WP_015903655.1

82. Lysophospholipase L2 (2-acylglycerophosphoethanolamine, n-C14:1)
   2-Acyl-sn-glycero-3-phosphoethanolamine (n-C14:1) + H2O => Sn-Glycero-3-phosphoethanolamine + H+ + Tetradecenoate (n-C14:1)  (cytosol)
   Genes: WP_015903655.1

83. Lysophospholipase L2 (2-acylglycerophosphoethanolamine, n-C16:0), EC 3.1.1.5
   2-Acyl-sn-glycero-3-phosphoethanolamine (n-C16:0) + H2O => Sn-Glycero-3-phosphoethanolamine + H+ + Hexadecanoate (n-C16:0)  (cytosol)
   Genes: WP_012663004.1 or WP_015903655.1

84. Lysophospholipase L2 (2-acylglycerophosphoethanolamine, n-C16:1)
   2-Acyl-sn-glycero-3-phosphoethanolamine (n-C16:1) + H2O => Sn-Glycero-3-phosphoethanolamine + H+ + Hexadecenoate (n-C16:1)  (cytosol)
   Genes: WP_015903655.1

85. Lysophospholipase L2 (2-acylglycerophosphoethanolamine, n-C18:0), EC 3.1.1.5
   2-Acyl-sn-glycero-3-phosphoethanolamine (n-C18:0) + H2O => Sn-Glycero-3-phosphoethanolamine + H+ + Octadecanoate (n-C18:0)  (cytosol)
   Genes: WP_012663004.1 or WP_015903655.1

86. Lysophospholipase L2 (2-acylglycerophosphoethanolamine, n-C18:1)
   2-Acyl-sn-glycero-3-phosphoethanolamine (n-C18:1) + H2O => Sn-Glycero-3-phosphoethanolamine + H+ + Octadecenoate (n-C18:1)  (cytosol)
   Genes: WP_015903655.1

87. Lysophospholipase L2 (2-acylglycerophosphoglycerol, n-C12:0)
   2-Acyl-sn-glycero-3-phosphoglycerol (n-C12:0) + H2O => Dodecanoate (n-C12:0) + Glycerophosphoglycerol + H+  (cytosol)
   Genes: WP_015903655.1

88. Glycerophosphodiester phosphodiesterase (Glycerophosphoglycerol), EC 3.1.4.46
   Glycerophosphoglycerol + H2O => Glycerol + Glycerol 3-phosphate + H+  (cytosol)
   Genes: WP_015903787.1

89. Lysophospholipase L2 (2-acylglycerophosphoglycerol, n-C14:0)
   2-Acyl-sn-glycero-3-phosphoglycerol (n-C14:0) + H2O => Glycerophosphoglycerol + H+ + Tetradecanoate (n-C14:0)  (cytosol)
   Genes: WP_015903655.1

90. Lysophospholipase L2 (2-acylglycerophosphoglycerol, n-C14:1)
   2-Acyl-sn-glycero-3-phosphoglycerol (n-C14:1) + H2O => Glycerophosphoglycerol + H+ + Tetradecenoate (n-C14:1)  (cytosol)
   Genes: WP_015903655.1

91. Lysophospholipase L2 (2-acylglycerophosphoglycerol, n-C16:0)
   2-Acyl-sn-glycero-3-phosphoglycerol (n-C16:0) + H2O => Glycerophosphoglycerol + H+ + Hexadecanoate (n-C16:0)  (cytosol)
   Genes: WP_015903655.1

92. Lysophospholipase L2 (2-acylglycerophosphoglycerol, n-C16:1)
   2-Acyl-sn-glycero-3-phosphoglycerol (n-C16:1) + H2O => Glycerophosphoglycerol + H+ + Hexadecenoate (n-C16:1)  (cytosol)
   Genes: WP_015903655.1

93. Lysophospholipase L2 (2-acylglycerophosphoglycerol, n-C18:0)
   2-Acyl-sn-glycero-3-phosphoglycerol (n-C18:0) + H2O => Glycerophosphoglycerol + H+ + Octadecanoate (n-C18:0)  (cytosol)
   Genes: WP_015903655.1

94. Lysophospholipase L2 (2-acylglycerophosphoglycerol, n-C18:1)
   2-Acyl-sn-glycero-3-phosphoglycerol (n-C18:1) + H2O => Glycerophosphoglycerol + H+ + Octadecenoate (n-C18:1)  (cytosol)
   Genes: WP_015903655.1

95. Phosphatidylglycerol phosphate phosphatase (periplasm, n-C14:0), EC 3.1.3.27
   H2O + Phosphatidylglycerophosphate (didodecanoyl, n-C12:0) => Phosphatidylglycerol (didodecanoyl, n-C12:0) + Phosphate  (periplasm)
   Genes: WP_015904590.1

96. Phospholipase A1 (phosphatidylglycerol, n-C12:0) (periplasm)
   H2O + Phosphatidylglycerol (didodecanoyl, n-C12:0) => 2-Acyl-sn-glycero-3-phosphoglycerol (n-C12:0) + Dodecanoate (n-C12:0) + H+  (periplasm)
   Genes: WP_015902935.1

97. Phospholipase A2 (phosphatidylglycerol, n-C12:0) (periplasm)
   H2O + Phosphatidylglycerol (didodecanoyl, n-C12:0) => 1-Acyl-sn-glycero-3-phosphoglycerol (n-C12:0) + Dodecanoate (n-C12:0) + H+  (periplasm)
   Genes: WP_015902935.1

98. Lysophospholipase L1 (2-acylglycerophosphoglycerol, n-C12:0) (periplasm)
   1-Acyl-sn-glycero-3-phosphoglycerol (n-C12:0) + H2O => Dodecanoate (n-C12:0) + Glycerophosphoglycerol + H+  (periplasm)
   Genes: WP_015904228.1

99. Glycerophosphodiester phosphodiesterase (Glycerophosphoglycerol), EC 3.1.4.46
   Glycerophosphoglycerol + H2O => Glycerol + Glycerol 3-phosphate + H+  (periplasm)
   Genes: WP_015906068.1

100. Phosphatidylglycerol phosphate phosphatase (periplasm, n-C14:0)
   H2O + Phosphatidylglycerophosphate (ditetradecanoyl, n-C14:0) => Phosphatidylglycerol (ditetradecanoyl, n-C14:0) + Phosphate  (periplasm)
   Genes: WP_015904590.1

101. Phospholipase A1 (phosphatidylglycerol, n-C14:0) (periplasm)
   H2O + Phosphatidylglycerol (ditetradecanoyl, n-C14:0) => 2-Acyl-sn-glycero-3-phosphoglycerol (n-C14:0) + H+ + Tetradecanoate (n-C14:0)  (periplasm)
   Genes: WP_015902935.1

102. Phospholipase A2 (phosphatidylglycerol, n-C14:0) (periplasm)
   H2O + Phosphatidylglycerol (ditetradecanoyl, n-C14:0) => 1-Acyl-sn-glycero-3-phosphoglycerol (n-C14:0) + H+ + Tetradecanoate (n-C14:0)  (periplasm)
   Genes: WP_015902935.1

103. Lysophospholipase L1 (2-acylglycerophosphoglycerol, n-C14:0) (periplasm)
   1-Acyl-sn-glycero-3-phosphoglycerol (n-C14:0) + H2O => Glycerophosphoglycerol + H+ + Tetradecanoate (n-C14:0)  (periplasm)
   Genes: WP_015904228.1

104. Phosphatidylglycerol phosphate phosphatase (periplasm, n-C14:1)
   H2O + Phosphatidylglycerophosphate (ditetradec-7-enoyl, n-C14:1) => Phosphatidylglycerol (ditetradec-7-enoyl, n-C14:1) + Phosphate  (periplasm)
   Genes: WP_015904590.1

105. Phospholipase A1 (phosphatidylglycerol, n-C14:1) (periplasm)
   H2O + Phosphatidylglycerol (ditetradec-7-enoyl, n-C14:1) => 2-Acyl-sn-glycero-3-phosphoglycerol (n-C14:1) + H+ + Tetradecenoate (n-C14:1)  (periplasm)
   Genes: WP_015902935.1

106. Phospholipase A2 (phosphatidylglycerol, n-C14:1) (periplasm)
   H2O + Phosphatidylglycerol (ditetradec-7-enoyl, n-C14:1) => 1-Acyl-sn-glycero-3-phosphoglycerol (n-C14:1) + H+ + Tetradecenoate (n-C14:1)  (periplasm)
   Genes: WP_015902935.1

107. Lysophospholipase L1 (2-acylglycerophosphoglycerol, n-C14:1) (periplasm)
   1-Acyl-sn-glycero-3-phosphoglycerol (n-C14:1) + H2O => Glycerophosphoglycerol + H+ + Tetradecenoate (n-C14:1)  (periplasm)
   Genes: WP_015904228.1

108. Phosphatidylglycerol phosphate phosphatase (periplasm, n-C16:0), EC 3.1.3.27
   H2O + Phosphatidylglycerophosphate (dihexadecanoyl, n-C16:0) => Phosphatidylglycerol (dihexadecanoyl, n-C16:0) + Phosphate  (periplasm)
   Genes: WP_015904590.1

109. Phospholipase A1 (phosphatidylglycerol, n-C16:0) (periplasm)
   H2O + Phosphatidylglycerol (dihexadecanoyl, n-C16:0) => 2-Acyl-sn-glycero-3-phosphoglycerol (n-C16:0) + H+ + Hexadecanoate (n-C16:0)  (periplasm)
   Genes: WP_015902935.1

110. Phospholipase A2 (phosphatidylglycerol, n-C16:0) (periplasm)
   H2O + Phosphatidylglycerol (dihexadecanoyl, n-C16:0) => 1-Acyl-sn-glycero-3-phosphoglycerol (n-C16:0) + H+ + Hexadecanoate (n-C16:0)  (periplasm)
   Genes: WP_015902935.1

111. Lysophospholipase L1 (2-acylglycerophosphoglycerol, n-C16:0) (periplasm)
   1-Acyl-sn-glycero-3-phosphoglycerol (n-C16:0) + H2O => Glycerophosphoglycerol + H+ + Hexadecanoate (n-C16:0)  (periplasm)
   Genes: WP_015904228.1

112. Phosphatidylglycerol phosphate phosphatase (periplasm, n-C16:1), EC 3.1.3.27
   H2O + Phosphatidylglycerophosphate (dihexadec-9-enoyl, n-C16:1) => Phosphatidylglycerol (dihexadec-9-enoyl, n-C16:1) + Phosphate  (periplasm)
   Genes: WP_015904590.1

113. Phospholipase A1 (phosphatidylglycerol, n-C16:1) (periplasm)
   H2O + Phosphatidylglycerol (dihexadec-9-enoyl, n-C16:1) => 2-Acyl-sn-glycero-3-phosphoglycerol (n-C16:1) + H+ + Hexadecenoate (n-C16:1)  (periplasm)
   Genes: WP_015902935.1

114. Phospholipase A2 (phosphatidylglycerol, n-C16:1) (periplasm)
   H2O + Phosphatidylglycerol (dihexadec-9-enoyl, n-C16:1) => 1-Acyl-sn-glycero-3-phosphoglycerol (n-C16:1) + H+ + Hexadecenoate (n-C16:1)  (periplasm)
   Genes: WP_015902935.1

115. Lysophospholipase L1 (2-acylglycerophosphoglycerol, n-C16:1) (periplasm)
   1-Acyl-sn-glycero-3-phosphoglycerol (n-C16:1) + H2O => Glycerophosphoglycerol + H+ + Hexadecenoate (n-C16:1)  (periplasm)
   Genes: WP_015904228.1

116. Phosphatidylglycerol phosphate phosphatase (periplasm, n-C18:0), EC 3.1.3.27
   H2O + Phosphatidylglycerophosphate (dioctadecanoyl, n-C18:0) => Phosphatidylglycerol (dioctadecanoyl, n-C18:0) + Phosphate  (periplasm)
   Genes: WP_015904590.1

117. Phospholipase A1 (phosphatidylglycerol, n-C18:0) (periplasm)
   H2O + Phosphatidylglycerol (dioctadecanoyl, n-C18:0) => 2-Acyl-sn-glycero-3-phosphoglycerol (n-C18:0) + H+ + Octadecanoate (n-C18:0)  (periplasm)
   Genes: WP_015902935.1

118. Phospholipase A2 (phosphatidylglycerol, n-C18:0) (periplasm)
   H2O + Phosphatidylglycerol (dioctadecanoyl, n-C18:0) => 1-Acyl-sn-glycero-3-phosphoglycerol (n-C18:0) + H+ + Octadecanoate (n-C18:0)  (periplasm)
   Genes: WP_015902935.1

119. Lysophospholipase L1 (2-acylglycerophosphoglycerol, n-C18:0) (periplasm)
   1-Acyl-sn-glycero-3-phosphoglycerol (n-C18:0) + H2O => Glycerophosphoglycerol + H+ + Octadecanoate (n-C18:0)  (periplasm)
   Genes: WP_015904228.1

120. Phosphatidylglycerol phosphate phosphatase (periplasm, n-C18:1), EC 3.1.3.27
   H2O + Phosphatidylglycerophosphate (dioctadec-11-enoyl, n-C18:1) => Phosphatidylglycerol (dioctadec-11-enoyl, n-C18:1) + Phosphate  (periplasm)
   Genes: WP_015904590.1

121. Phospholipase A1 (phosphatidylglycerol, n-C18:1) (periplasm)
   H2O + Phosphatidylglycerol (dioctadec-11-enoyl, n-C18:1) => 2-Acyl-sn-glycero-3-phosphoglycerol (n-C18:1) + H+ + Octadecenoate (n-C18:1)  (periplasm)
   Genes: WP_015902935.1

122. Phospholipase A2 (phosphatidylglycerol, n-C18:1) (periplasm)
   H2O + Phosphatidylglycerol (dioctadec-11-enoyl, n-C18:1) => 1-Acyl-sn-glycero-3-phosphoglycerol (n-C18:1) + H+ + Octadecenoate (n-C18:1)  (periplasm)
   Genes: WP_015902935.1

123. Lysophospholipase L1 (2-acylglycerophosphoglycerol, n-C18:1) (periplasm)
   1-Acyl-sn-glycero-3-phosphoglycerol (n-C18:1) + H2O => Glycerophosphoglycerol + H+ + Octadecenoate (n-C18:1)  (periplasm)
   Genes: WP_015904228.1

124. Phospholipase A1 (phosphatidate, n-C12:0) (periplasm), EC 3.1.1.32
   H2O + 1,2-didodecanoyl-sn-glycerol 3-phosphate => 2-dodecanoyl-sn-glycerol 3-phosphate + Dodecanoate (n-C12:0)  (periplasm)
   Genes: WP_015902935.1

125. Phospholipase A1 (phosphatidate, n-C14:0) (periplasm), EC 3.1.1.32
   H2O + 1,2-ditetradecanoyl-sn-glycerol 3-phosphate => 2-tetradecanoyl-sn-glycerol 3-phosphate + Tetradecanoate (n-C14:0)  (periplasm)
   Genes: WP_015902935.1

126. Phospholipase A1 (phosphatidate, n-C14:1) (periplasm), EC 3.1.1.32
   H2O + 1,2-ditetradec-7-enoyl-sn-glycerol 3-phosphate => 2-tetradec-7-enoyl-sn-glycerol 3-phosphate + Tetradecenoate (n-C14:1)  (periplasm)
   Genes: WP_015902935.1

127. Phospholipase A1 (phosphatidate, n-C16:0) (periplasm), EC 3.1.1.32
   H2O + 1,2-dihexadecanoyl-sn-glycerol 3-phosphate => 2-hexadecanoyl-sn-glycerol 3-phosphate + Hexadecanoate (n-C16:0)  (periplasm)
   Genes: WP_015902935.1

128. Phospholipase A1 (phosphatidate, n-C16:1) (periplasm)
   H2O + 1,2-dihexadec-9-enoyl-sn-glycerol 3-phosphate => 2-hexadec-9-enoyl-sn-glycerol 3-phosphate + Hexadecenoate (n-C16:1)  (periplasm)
   Genes: WP_015902935.1

129. Phospholipase A1 (phosphatidate, n-C18:0) (periplasm), EC 3.1.1.32
   H2O + 1,2-dioctadecanoyl-sn-glycerol 3-phosphate => 2-octadecanoyl-sn-glycerol 3-phosphate + Octadecanoate (n-C18:0)  (periplasm)
   Genes: WP_015902935.1

130. Phospholipase A1 (phosphatidate, n-C18:1) (periplasm)
   H2O + 1,2-dioctadec-11-enoyl-sn-glycerol 3-phosphate => 2-octadec-11-enoyl-sn-glycerol 3-phosphate + Octadecenoate (n-C18:1)  (periplasm)
   Genes: WP_015902935.1

131. Phospholipase A1 (phosphatidylethanolamine, n-C12:0) (periplasm)
   H2O + Phosphatidylethanolamine (didodecanoyl, n-C12:0) => 2-Acyl-sn-glycero-3-phosphoethanolamine (n-C12:0) + Dodecanoate (n-C12:0) + H+  (periplasm)
   Genes: WP_015902935.1

132. Phospholipase A1 (phosphatidylethanolamine, n-C14:0) (periplasm)
   H2O + Phosphatidylethanolamine (ditetradecanoyl, n-C14:0) => 2-Acyl-sn-glycero-3-phosphoethanolamine (n-C14:0) + H+ + Tetradecanoate (n-C14:0)  (periplasm)
   Genes: WP_015902935.1

133. Phospholipase A1 (phosphatidylethanolamine, n-C14:1) (periplasm)
   H2O + Phosphatidylethanolamine (ditetradec-7-enoyl, n-C14:1) => 2-Acyl-sn-glycero-3-phosphoethanolamine (n-C14:1) + H+ + Tetradecenoate (n-C14:1)  (periplasm)
   Genes: WP_015902935.1

134. Phospholipase A1 (phosphatidylethanolamine, n-C16:0) (periplasm), EC 3.1.1.32
   H2O + Phosphatidylethanolamine (dihexadecanoyl, n-C16:0) => 2-Acyl-sn-glycero-3-phosphoethanolamine (n-C16:0) + H+ + Hexadecanoate (n-C16:0)  (periplasm)
   Genes: WP_015902935.1

135. Phospholipase A1 (phosphatidylethanolamine, n-C16:1) (periplasm)
   H2O + Phosphatidylethanolamine (dihexadec-9enoyl, n-C16:1) => 2-Acyl-sn-glycero-3-phosphoethanolamine (n-C16:1) + H+ + Hexadecenoate (n-C16:1)  (periplasm)
   Genes: WP_015902935.1

136. Phospholipase A1 (phosphatidylethanolamine, n-C18:0) (periplasm), EC 3.1.1.32
   H2O + Phosphatidylethanolamine (dioctadecanoyl, n-C18:0) => 2-Acyl-sn-glycero-3-phosphoethanolamine (n-C18:0) + H+ + Octadecanoate (n-C18:0)  (periplasm)
   Genes: WP_015902935.1

137. Phospholipase A1 (phosphatidylethanolamine, n-C18:1) (periplasm)
   H2O + Phosphatidylethanolamine (dioctadec-11-enoyl, n-C18:1) => 2-Acyl-sn-glycero-3-phosphoethanolamine (n-C18:1) + H+ + Octadecenoate (n-C18:1)  (periplasm)
   Genes: WP_015902935.1

138. Phospholipase A2 (phosphatidate, n-C12:0) (periplasm), EC 3.1.1.4
   H2O + 1,2-didodecanoyl-sn-glycerol 3-phosphate => 1-dodecanoyl-sn-glycerol 3-phosphate + Dodecanoate (n-C12:0) + H+  (periplasm)
   Genes: WP_015902935.1

139. Lysophospholipase L1 (2-acylglycerophosphotidate, n-C12:0) (periplasm), EC 3.1.1.5
   1-dodecanoyl-sn-glycerol 3-phosphate + H2O => Dodecanoate (n-C12:0) + Glycerol 3-phosphate + H+  (periplasm)
   Genes: WP_015904228.1

140. Phospholipase A2 (phosphatidate, n-C14:0) (periplasm), EC 3.1.1.4
   H2O + 1,2-ditetradecanoyl-sn-glycerol 3-phosphate => 1-tetradecanoyl-sn-glycerol 3-phosphate + H+ + Tetradecanoate (n-C14:0)  (periplasm)
   Genes: WP_015902935.1

141. Lysophospholipase L1 (2-acylglycerophosphotidate, n-C14:0) (periplasm), EC 3.1.1.5
   1-tetradecanoyl-sn-glycerol 3-phosphate + H2O => Glycerol 3-phosphate + H+ + Tetradecanoate (n-C14:0)  (periplasm)
   Genes: WP_015904228.1

142. Phospholipase A2 (phosphatidate, n-C14:1) (periplasm), EC 3.1.1.4
   H2O + 1,2-ditetradec-7-enoyl-sn-glycerol 3-phosphate => 1-tetradec-7-enoyl-sn-glycerol 3-phosphate + H+ + Tetradecenoate (n-C14:1)  (periplasm)
   Genes: WP_015902935.1

143. Lysophospholipase L1 (2-acylglycerophosphotidate, n-C14:1) (periplasm), EC 3.1.1.5
   1-tetradec-7-enoyl-sn-glycerol 3-phosphate + H2O => Glycerol 3-phosphate + H+ + Tetradecenoate (n-C14:1)  (periplasm)
   Genes: WP_015904228.1

144. Phospholipase A2 (phosphatidate, n-C16:0) (periplasm), EC 3.1.1.4
   H2O + 1,2-dihexadecanoyl-sn-glycerol 3-phosphate => 1-hexadecanoyl-sn-glycerol 3-phosphate + H+ + Hexadecanoate (n-C16:0)  (periplasm)
   Genes: WP_015902935.1

145. Lysophospholipase L1 (2-acylglycerophosphotidate, n-C16:0) (periplasm), EC 3.1.1.5
   1-hexadecanoyl-sn-glycerol 3-phosphate + H2O => Glycerol 3-phosphate + H+ + Hexadecanoate (n-C16:0)  (periplasm)
   Genes: WP_015904228.1

146. Phospholipase A2 (phosphatidate, n-C16:1) (periplasm)
   H2O + 1,2-dihexadec-9-enoyl-sn-glycerol 3-phosphate => 1-hexadec-9-enoyl-sn-glycerol 3-phosphate + H+ + Hexadecenoate (n-C16:1)  (periplasm)
   Genes: WP_015902935.1

147. Lysophospholipase L1 (2-acylglycerophosphotidate, n-C16:1) (periplasm)
   1-hexadec-9-enoyl-sn-glycerol 3-phosphate + H2O => Glycerol 3-phosphate + H+ + Hexadecenoate (n-C16:1)  (periplasm)
   Genes: WP_015904228.1

148. Phospholipase A2 (phosphatidate, n-C18:0) (periplasm), EC 3.1.1.4
   H2O + 1,2-dioctadecanoyl-sn-glycerol 3-phosphate => 1-octadecanoyl-sn-glycerol 3-phosphate + H+ + Octadecanoate (n-C18:0)  (periplasm)
   Genes: WP_015902935.1

149. Lysophospholipase L1 (2-acylglycerophosphotidate, n-C18:0) (periplasm), EC 3.1.1.5
   1-octadecanoyl-sn-glycerol 3-phosphate + H2O => Glycerol 3-phosphate + H+ + Octadecanoate (n-C18:0)  (periplasm)
   Genes: WP_015904228.1

150. Phospholipase A2 (phosphatidate, n-C18:1) (periplasm)
   H2O + 1,2-dioctadec-11-enoyl-sn-glycerol 3-phosphate => 1-octadec-11-enoyl-sn-glycerol 3-phosphate + H+ + Octadecenoate (n-C18:1)  (periplasm)
   Genes: WP_015902935.1

151. Lysophospholipase L1 (2-acylglycerophosphotidate, n-C18:1) (periplasm)
   1-octadec-11-enoyl-sn-glycerol 3-phosphate + H2O => Glycerol 3-phosphate + H+ + Octadecenoate (n-C18:1)  (periplasm)
   Genes: WP_015904228.1

152. Phospholipase A2 (phosphatidylethanolamine, n-C12:0) (periplasm)
   H2O + Phosphatidylethanolamine (didodecanoyl, n-C12:0) => 1-Acyl-sn-glycero-3-phosphoethanolamine (n-C12:0) + Dodecanoate (n-C12:0) + H+  (periplasm)
   Genes: WP_015902935.1

153. Lysophospholipase L1 (2-acylglycerophosphoethanolamine, n-C12:0) (periplasm)
   1-Acyl-sn-glycero-3-phosphoethanolamine (n-C12:0) + H2O => Dodecanoate (n-C12:0) + Sn-Glycero-3-phosphoethanolamine + H+  (periplasm)
   Genes: WP_015904228.1

154. Glycerophosphodiester phosphodiesterase (Glycerophosphoethanolamine), EC 3.1.4.46
   Sn-Glycero-3-phosphoethanolamine + H2O => Ethanolamine + Glycerol 3-phosphate + H+  (periplasm)
   Genes: WP_015906068.1

155. Phospholipase A2 (phosphatidylethanolamine, n-C14:0) (periplasm)
   H2O + Phosphatidylethanolamine (ditetradecanoyl, n-C14:0) => 1-Acyl-sn-glycero-3-phosphoethanolamine (n-C14:0) + H+ + Tetradecanoate (n-C14:0)  (periplasm)
   Genes: WP_015902935.1

156. Lysophospholipase L1 (2-acylglycerophosphoethanolamine, n-C14:0) (periplasm)
   1-Acyl-sn-glycero-3-phosphoethanolamine (n-C14:0) + H2O => Sn-Glycero-3-phosphoethanolamine + H+ + Tetradecanoate (n-C14:0)  (periplasm)
   Genes: WP_015904228.1

157. Phospholipase A2 (phosphatidylethanolamine, n-C14:1) (periplasm)
   H2O + Phosphatidylethanolamine (ditetradec-7-enoyl, n-C14:1) => 1-Acyl-sn-glycero-3-phosphoethanolamine (n-C14:1) + H+ + Tetradecenoate (n-C14:1)  (periplasm)
   Genes: WP_015902935.1

158. Lysophospholipase L1 (2-acylglycerophosphoethanolamine, n-C14:1) (periplasm)
   1-Acyl-sn-glycero-3-phosphoethanolamine (n-C14:1) + H2O => Sn-Glycero-3-phosphoethanolamine + H+ + Tetradecenoate (n-C14:1)  (periplasm)
   Genes: WP_015904228.1

159. Phospholipase A2 (phosphatidylethanolamine, n-C16:0) (periplasm)
   H2O + Phosphatidylethanolamine (dihexadecanoyl, n-C16:0) => 1-Acyl-sn-glycero-3-phosphoethanolamine (n-C16:0) + H+ + Hexadecanoate (n-C16:0)  (periplasm)
   Genes: WP_015902935.1

160. Lysophospholipase L1 (2-acylglycerophosphoethanolamine, n-C16:0) (periplasm)
   1-Acyl-sn-glycero-3-phosphoethanolamine (n-C16:0) + H2O => Sn-Glycero-3-phosphoethanolamine + H+ + Hexadecanoate (n-C16:0)  (periplasm)
   Genes: WP_015904228.1

161. Phospholipase A2 (phosphatidylethanolamine, n-C16:1) (periplasm)
   H2O + Phosphatidylethanolamine (dihexadec-9enoyl, n-C16:1) => 1-Acyl-sn-glycero-3-phosphoethanolamine (n-C16:1) + H+ + Hexadecenoate (n-C16:1)  (periplasm)
   Genes: WP_015902935.1

162. Lysophospholipase L1 (2-acylglycerophosphoethanolamine, n-C16:1) (periplasm)
   1-Acyl-sn-glycero-3-phosphoethanolamine (n-C16:1) + H2O => Sn-Glycero-3-phosphoethanolamine + H+ + Hexadecenoate (n-C16:1)  (periplasm)
   Genes: WP_015904228.1

163. Phospholipase A2 (phosphatidylethanolamine, n-C18:0) (periplasm)
   H2O + Phosphatidylethanolamine (dioctadecanoyl, n-C18:0) => 1-Acyl-sn-glycero-3-phosphoethanolamine (n-C18:0) + H+ + Octadecanoate (n-C18:0)  (periplasm)
   Genes: WP_015902935.1

164. Lysophospholipase L1 (2-acylglycerophosphoethanolamine, n-C18:0) (periplasm)
   1-Acyl-sn-glycero-3-phosphoethanolamine (n-C18:0) + H2O => Sn-Glycero-3-phosphoethanolamine + H+ + Octadecanoate (n-C18:0)  (periplasm)
   Genes: WP_015904228.1

165. Phospholipase A2 (phosphatidylethanolamine, n-C18:1) (periplasm)
   H2O + Phosphatidylethanolamine (dioctadec-11-enoyl, n-C18:1) => 1-Acyl-sn-glycero-3-phosphoethanolamine (n-C18:1) + H+ + Octadecenoate (n-C18:1)  (periplasm)
   Genes: WP_015902935.1

166. Lysophospholipase L1 (2-acylglycerophosphoethanolamine, n-C18:1) (periplasm)
   1-Acyl-sn-glycero-3-phosphoethanolamine (n-C18:1) + H2O => Sn-Glycero-3-phosphoethanolamine + H+ + Octadecenoate (n-C18:1)  (periplasm)
   Genes: WP_015904228.1

Genes: WP_015905098.1, WP_015902945.1, WP_015903608.1, WP_015904330.1, WP_015904977.1, WP_015903099.1, WP_015904756.1, WP_015903787.1, WP_015906068.1, WP_015904228.1, WP_015903655.1, WP_012663004.1, WP_015904590.1, WP_015904603.1, WP_015902935.1, WP_012662561.1, WP_015904883.1, WP_015906311.1